# Fatty acid biosynthesis - Clostridium baratii
KEGG pathway cbv00061
Organism: Clostridium baratii (Prokaryotes > Bacteria > Clostridia > Clostridium)
Derived from the reference map by orthology, which does not show that the pathway is active here.
Class: Metabolism > Lipid metabolism

Fatty acid biosynthesis, elongation (module M00083, complete in this genome):
1) Acetyl-[acyl-carrier protein] + Malonyl-[acyl-carrier protein] => Acetoacetyl-[acp]. Acetyl-[acyl-carrier protein] + Malonyl-[acyl-carrier protein] <=> Acetoacetyl-[acp] + CO2 + Acyl-carrier protein (R04355, EC 2.3.1.179). Catalysed by 3-oxoacyl-[acyl-carrier-protein] synthase II: fabF (U729_2533).
2) Acetoacetyl-[acp] <=> (3R)-3-Hydroxybutanoyl-[acyl-carrier protein]. (3R)-3-Hydroxybutanoyl-[acyl-carrier protein] + NADP+ <=> Acetoacetyl-[acp] + NADPH + H+ (R04533, EC 1.1.1.100). Catalysed by 3-oxoacyl-[acyl-carrier protein] reductase: U729_2934, fabG (U729_2532).
3) (3R)-3-Hydroxybutanoyl-[acyl-carrier protein] <=> But-2-enoyl-[acyl-carrier protein]. (3R)-3-Hydroxybutanoyl-[acyl-carrier protein] <=> But-2-enoyl-[acyl-carrier protein] + H2O (R04428, EC 4.2.1.59). Catalysed by 3-hydroxyacyl-[acyl-carrier-protein] dehydratase: fabZ (U729_2535).
4) But-2-enoyl-[acyl-carrier protein] <=> Butyryl-[acp]. Butyryl-[acp] + NAD+ <=> But-2-enoyl-[acyl-carrier protein] + NADH + H+ (R04429, EC 1.3.1.9). Catalysed by enoyl-[acyl-carrier protein] reductase II: U729_2530.
5) Butyryl-[acp] + Malonyl-[acyl-carrier protein] => 3-Oxohexanoyl-[acp]. Butyryl-[acp] + Malonyl-[acyl-carrier protein] <=> 3-Oxohexanoyl-[acp] + CO2 + Acyl-carrier protein (R04952, EC 2.3.1.179). Catalysed by 3-oxoacyl-[acyl-carrier-protein] synthase II: fabF.
6) 3-Oxohexanoyl-[acp] <=> (3R)-3-Hydroxyhexanoyl-[acyl-carrier protein]. (3R)-3-Hydroxyhexanoyl-[acyl-carrier protein] + NADP+ <=> 3-Oxohexanoyl-[acp] + NADPH + H+ (R04953, EC 1.1.1.100). Catalysed by 3-oxoacyl-[acyl-carrier protein] reductase: U729_2934, fabG.
7) (3R)-3-Hydroxyhexanoyl-[acyl-carrier protein] <=> trans-Hex-2-enoyl-[acp]. (3R)-3-Hydroxyhexanoyl-[acyl-carrier protein] <=> trans-Hex-2-enoyl-[acp] + H2O (R04954, EC 4.2.1.59). Catalysed by 3-hydroxyacyl-[acyl-carrier-protein] dehydratase: fabZ.
8) trans-Hex-2-enoyl-[acp] <=> Hexanoyl-[acp]. Hexanoyl-[acp] + NAD+ <=> trans-Hex-2-enoyl-[acp] + NADH + H+ (R04955, EC 1.3.1.9). Catalysed by enoyl-[acyl-carrier protein] reductase II: U729_2530.
9) Hexanoyl-[acp] + Malonyl-[acyl-carrier protein] => 3-Oxooctanoyl-[acp]. Hexanoyl-[acp] + Malonyl-[acyl-carrier protein] <=> 3-Oxooctanoyl-[acp] + CO2 + Acyl-carrier protein (R04957, EC 2.3.1.179). Catalysed by 3-oxoacyl-[acyl-carrier-protein] synthase II: fabF.
10) 3-Oxooctanoyl-[acp] <=> (3R)-3-Hydroxyoctanoyl-[acyl-carrier protein]. (3R)-3-Hydroxyoctanoyl-[acyl-carrier protein] + NADP+ <=> 3-Oxooctanoyl-[acp] + NADPH + H+ (R04536, EC 1.1.1.100). Catalysed by 3-oxoacyl-[acyl-carrier protein] reductase: U729_2934, fabG.
11) (3R)-3-Hydroxyoctanoyl-[acyl-carrier protein] <=> trans-Oct-2-enoyl-[acp]. (3R)-3-Hydroxyoctanoyl-[acyl-carrier protein] <=> trans-Oct-2-enoyl-[acp] + H2O (R04537, EC 4.2.1.59). Catalysed by 3-hydroxyacyl-[acyl-carrier-protein] dehydratase: fabZ.
12) trans-Oct-2-enoyl-[acp] <=> Octanoyl-[acp]. Octanoyl-[acp] + NAD+ <=> trans-Oct-2-enoyl-[acp] + NADH + H+ (R04958, EC 1.3.1.9). Catalysed by enoyl-[acyl-carrier protein] reductase II: U729_2530.
13) Octanoyl-[acp] + Malonyl-[acyl-carrier protein] => 3-Oxodecanoyl-[acp]. Octanoyl-[acp] + Malonyl-[acyl-carrier protein] <=> 3-Oxodecanoyl-[acp] + CO2 + Acyl-carrier protein (R04960, EC 2.3.1.179). Catalysed by 3-oxoacyl-[acyl-carrier-protein] synthase II: fabF.
14) 3-Oxodecanoyl-[acp] <=> (3R)-3-Hydroxydecanoyl-[acyl-carrier protein]. (3R)-3-Hydroxydecanoyl-[acyl-carrier protein] + NADP+ <=> 3-Oxodecanoyl-[acp] + NADPH (R04534, EC 1.1.1.100). Catalysed by 3-oxoacyl-[acyl-carrier protein] reductase: U729_2934, fabG.
15) (3R)-3-Hydroxydecanoyl-[acyl-carrier protein] <=> trans-Dec-2-enoyl-[acp]. (3R)-3-Hydroxydecanoyl-[acyl-carrier protein] <=> trans-Dec-2-enoyl-[acp] + H2O (R04535, EC 4.2.1.59). Catalysed by 3-hydroxyacyl-[acyl-carrier-protein] dehydratase: fabZ.
16) trans-Dec-2-enoyl-[acp] <=> Decanoyl-[acp]. Decanoyl-[acp] + NAD+ <=> trans-Dec-2-enoyl-[acp] + NADH + H+ (R04961, EC 1.3.1.9). Catalysed by enoyl-[acyl-carrier protein] reductase II: U729_2530.
17) Decanoyl-[acp] + Malonyl-[acyl-carrier protein] => 3-Oxododecanoyl-[acp]. Decanoyl-[acp] + Malonyl-[acyl-carrier protein] <=> 3-Oxododecanoyl-[acp] + CO2 + Acyl-carrier protein (R04963, EC 2.3.1.179). Catalysed by 3-oxoacyl-[acyl-carrier-protein] synthase II: fabF.
18) 3-Oxododecanoyl-[acp] <=> (3R)-3-Hydroxydodecanoyl-[acyl-carrier protein]. (3R)-3-Hydroxydodecanoyl-[acyl-carrier protein] + NADP+ <=> 3-Oxododecanoyl-[acp] + NADPH + H+ (R04964, EC 1.1.1.100). Catalysed by 3-oxoacyl-[acyl-carrier protein] reductase: U729_2934, fabG.
19) (3R)-3-Hydroxydodecanoyl-[acyl-carrier protein] <=> trans-Dodec-2-enoyl-[acp]. (3R)-3-Hydroxydodecanoyl-[acyl-carrier protein] <=> trans-Dodec-2-enoyl-[acp] + H2O (R04965, EC 4.2.1.59). Catalysed by 3-hydroxyacyl-[acyl-carrier-protein] dehydratase: fabZ.
20) trans-Dodec-2-enoyl-[acp] <=> Dodecanoyl-[acyl-carrier protein]. Dodecanoyl-[acyl-carrier protein] + NAD+ <=> trans-Dodec-2-enoyl-[acp] + NADH + H+ (R04724, EC 1.3.1.9). Catalysed by enoyl-[acyl-carrier protein] reductase II: U729_2530.
21) Dodecanoyl-[acyl-carrier protein] + Malonyl-[acyl-carrier protein] => 3-Oxotetradecanoyl-[acp]. Dodecanoyl-[acyl-carrier protein] + Malonyl-[acyl-carrier protein] <=> 3-Oxotetradecanoyl-[acp] + CO2 + Acyl-carrier protein (R04726, EC 2.3.1.179). Catalysed by 3-oxoacyl-[acyl-carrier-protein] synthase II: fabF.
22) 3-Oxotetradecanoyl-[acp] <=> (3R)-3-Hydroxytetradecanoyl-[acyl-carrier protein]. (3R)-3-Hydroxytetradecanoyl-[acyl-carrier protein] + NADP+ <=> 3-Oxotetradecanoyl-[acp] + NADPH + H+ (R04566, EC 1.1.1.100). Catalysed by 3-oxoacyl-[acyl-carrier protein] reductase: U729_2934, fabG.
23) (3R)-3-Hydroxytetradecanoyl-[acyl-carrier protein] <=> trans-Tetradec-2-enoyl-[acp]. (3R)-3-Hydroxytetradecanoyl-[acyl-carrier protein] <=> trans-Tetradec-2-enoyl-[acp] + H2O (R04568, EC 4.2.1.59). Catalysed by 3-hydroxyacyl-[acyl-carrier-protein] dehydratase: fabZ.
24) trans-Tetradec-2-enoyl-[acp] <=> Tetradecanoyl-[acp]. Tetradecanoyl-[acp] + NAD+ <=> trans-Tetradec-2-enoyl-[acp] + NADH + H+ (R04966, EC 1.3.1.9). Catalysed by enoyl-[acyl-carrier protein] reductase II: U729_2530.
25) Tetradecanoyl-[acp] + Malonyl-[acyl-carrier protein] => 3-Oxohexadecanoyl-[acp]. Tetradecanoyl-[acp] + Malonyl-[acyl-carrier protein] <=> 3-Oxohexadecanoyl-[acp] + CO2 + Acyl-carrier protein (R04968, EC 2.3.1.179). Catalysed by 3-oxoacyl-[acyl-carrier-protein] synthase II: fabF.
26) 3-Oxohexadecanoyl-[acp] <=> (3R)-3-Hydroxypalmitoyl-[acyl-carrier protein]. (3R)-3-Hydroxypalmitoyl-[acyl-carrier protein] + NADP+ <=> 3-Oxohexadecanoyl-[acp] + NADPH + H+ (R04543, EC 1.1.1.100). Catalysed by 3-oxoacyl-[acyl-carrier protein] reductase: U729_2934, fabG.
27) (3R)-3-Hydroxypalmitoyl-[acyl-carrier protein] <=> trans-Hexadec-2-enoyl-[acp]. (3R)-3-Hydroxypalmitoyl-[acyl-carrier protein] <=> trans-Hexadec-2-enoyl-[acp] + H2O (R04544, EC 4.2.1.59). Catalysed by 3-hydroxyacyl-[acyl-carrier-protein] dehydratase: fabZ.
28) trans-Hexadec-2-enoyl-[acp] <=> Hexadecanoyl-[acp]. Hexadecanoyl-[acp] + NAD+ <=> trans-Hexadec-2-enoyl-[acp] + NADH + H+ (R04969, EC 1.3.1.9). Catalysed by enoyl-[acyl-carrier protein] reductase II: U729_2530.

Fatty acid biosynthesis, initiation (module M00082, complete in this genome):
1) Acetyl-CoA <=> Malonyl-CoA. ATP + Acetyl-CoA + HCO3- <=> ADP + Orthophosphate + Malonyl-CoA (R00742, EC 6.4.1.2). Catalysed by acetyl-CoA carboxylase, biotin carboxylase subunit: accC (U729_2536); acetyl-CoA carboxylase carboxyl transferase subunit alpha: accA (U729_2538); acetyl-CoA carboxylase carboxyl transferase subunit beta: accD (U729_2537); acetyl-CoA carboxylase biotin carboxyl carrier protein: accB (U729_2534).
2) Malonyl-CoA => Malonyl-[acyl-carrier protein]. Malonyl-CoA + Acyl-carrier protein <=> CoA + Malonyl-[acyl-carrier protein] (R01626, EC 2.3.1.39). Catalysed by [acyl-carrier-protein] S-malonyltransferase: fabD (U729_2531).
3) From the substrate of step 1: Acetyl-CoA => Acetyl-[acyl-carrier protein]. Reaction R01624. No gene is listed for this step.
4) Acetyl-[acyl-carrier protein] + Malonyl-[acyl-carrier protein] => Acetoacetyl-[acp]. Reaction R04355 (fabF), as in step 1 of module M00083.
* Alternative to steps 3-4: Acetyl-CoA + Malonyl-[acyl-carrier protein] => Acetoacetyl-[acp]. Acetyl-CoA + Malonyl-[acyl-carrier protein] <=> Acetoacetyl-[acp] + CoA + CO2 (R10707, EC 2.3.1.180). Catalysed by 3-oxoacyl-[acyl-carrier-protein] synthase III: fabH (U729_2528).

Further reactions:
* Acyl-[acyl-carrier protein] + Malonyl-[acyl-carrier protein] => 3-Oxoacyl-[acyl-carrier protein]. Acyl-[acyl-carrier protein] + Malonyl-[acyl-carrier protein] <=> 3-Oxoacyl-[acyl-carrier protein] + CO2 + Acyl-carrier protein (R02768, EC 2.3.1.179). Catalysed by 3-oxoacyl-[acyl-carrier-protein] synthase II: fabF.
* 3-Oxoacyl-[acyl-carrier protein] <=> (3R)-3-Hydroxyacyl-[acyl-carrier protein]. (3R)-3-Hydroxyacyl-[acyl-carrier protein] + NADP+ <=> 3-Oxoacyl-[acyl-carrier protein] + NADPH + H+ (R02767, EC 1.1.1.100). Catalysed by 3-oxoacyl-[acyl-carrier protein] reductase: U729_2934, fabG.
* (3R)-3-Hydroxyacyl-[acyl-carrier protein] <=> trans-2,3-Dehydroacyl-[acyl-carrier protein]. (3R)-3-Hydroxyacyl-[acyl-carrier protein] <=> trans-2,3-Dehydroacyl-[acyl-carrier protein] + H2O (R10208, EC 4.2.1.59). Catalysed by 3-hydroxyacyl-[acyl-carrier-protein] dehydratase: fabZ.
* trans-2,3-Dehydroacyl-[acyl-carrier protein] <=> Acyl-[acyl-carrier protein]. Acyl-[acyl-carrier protein] + NAD+ <=> trans-2,3-Dehydroacyl-[acyl-carrier protein] + NADH + H+ (R01403, EC 1.3.1.9). Catalysed by enoyl-[acyl-carrier protein] reductase II: U729_2530.
* Hexadecanoyl-[acp] + Malonyl-[acyl-carrier protein] => 3-Oxostearoyl-[acp]. Hexadecanoyl-[acp] + Malonyl-[acyl-carrier protein] <=> 3-Oxostearoyl-[acp] + Acyl-carrier protein + CO2 (R07762, EC 2.3.1.179). Catalysed by 3-oxoacyl-[acyl-carrier-protein] synthase II: fabF.
* 3-Oxostearoyl-[acp] <=> (3R)-3-Hydroxyoctadecanoyl-[acyl-carrier protein]. 3-Oxostearoyl-[acp] + NADPH + H+ <=> (3R)-3-Hydroxyoctadecanoyl-[acyl-carrier protein] + NADP+ (R07763, EC 1.1.1.100). Catalysed by 3-oxoacyl-[acyl-carrier protein] reductase: U729_2934, fabG.
* (3R)-3-Hydroxyoctadecanoyl-[acyl-carrier protein] <=> (2E)-Octadecenoyl-[acp]. (3R)-3-Hydroxyoctadecanoyl-[acyl-carrier protein] <=> (2E)-Octadecenoyl-[acp] + H2O (R07764, EC 2.3.1.-, 4.2.1.-). Catalysed by 3-hydroxyacyl-[acyl-carrier-protein] dehydratase: fabZ.
* (2E)-Octadecenoyl-[acp] <=> Octadecanoyl-[acyl-carrier protein]. (2E)-Octadecenoyl-[acp] + NADH + H+ <=> Octadecanoyl-[acyl-carrier protein] + NAD+ (R07765, EC 1.3.1.9). Catalysed by enoyl-[acyl-carrier protein] reductase II: U729_2530.

Other genes on the map:
* U729_2529: phosphopantetheine attachment site family protein [K02078]
* acpP (U729_2821): acyl carrier protein [K02078]

Modules complete in this genome:
* Fatty acid biosynthesis, initiation (M00082)
* Fatty acid biosynthesis, elongation (M00083)
